IMP biosynthesis via de novo pathway in Schistosoma margrebowiei

Class: Purine metabolism. Proteins placed by automatic annotation (unreviewed entries).

Sub-pathway: 5-amino-1-(5-phospho-D-ribosyl)imidazole-4-carboxamide from 5-amino-1-(5-phospho-D-ribosyl)imidazole-4-carboxylate
Step 2 of 2: adenylosuccinate lyase (EC 4.3.2.2). Genes: SMRZ_LOCUS6768 (A0A183LSJ3)
  (2S)-2-[5-amino-1-(5-phospho-beta-D-ribosyl)imidazole-4-carboxamido]succinate = 5-amino-1-(5-phospho-beta-D-ribosyl)imidazole-4-carboxamide + fumarate [RHEA:23920]
  N(6)-(1,2-dicarboxyethyl)-AMP = fumarate + AMP [RHEA:16853]
